Pathway: Phenylalanine metabolism - Vibrio ruber
KEGG pathway vru00360
Organism: Vibrio ruber (Prokaryotes > Bacteria > other Gammaproteobacteria > Vibrio)
Derived from the reference map by orthology, which does not show that the pathway is active here.
Class: Metabolism > Amino acid metabolism

Reactions:
  trans-3-Hydroxycinnamate => trans-2,3-Dihydroxycinnamate. trans-3-Hydroxycinnamate + Oxygen + NADH + H+ <=> trans-2,3-Dihydroxycinnamate + H2O + NAD+ (R06787, EC 1.14.13.127). Catalysed by 3-(3-hydroxy-phenyl)propionate hydroxylase: RND59_09580.
  2-Hydroxy-2,4-pentadienoate => 4-Hydroxy-2-oxopentanoate. 2-Hydroxy-2,4-pentadienoate + H2O <=> 4-Hydroxy-2-oxopentanoate (R02601, EC 4.2.1.80). Catalysed by 2-keto-4-pentenoate hydratase: RND59_09585.
  3-(3-Hydroxyphenyl)propanoic acid => 3-(2,3-Dihydroxyphenyl)propanoate. 3-(3-Hydroxyphenyl)propanoic acid + Oxygen + NADH + H+ <=> 3-(2,3-Dihydroxyphenyl)propanoate + H2O + NAD+ (R06786, EC 1.14.13.127). Catalysed by 3-(3-hydroxy-phenyl)propionate hydroxylase: RND59_09580.
  Phenylpyruvate <=> L-Phenylalanine. L-Phenylalanine + 2-Oxoglutarate <=> Phenylpyruvate + L-Glutamate (R00694, EC 2.6.1.57, 2.6.1.9). Catalysed by histidinol-phosphate aminotransferase: hisC (RND59_12315); aromatic-amino-acid transaminase: RND59_16920, RND59_13030.
  D-Phenylalanine <=> Phenylpyruvate. D-Phenylalanine + 2-Oxoglutarate <=> Phenylpyruvate + D-Glutamate (R01582, EC 2.6.1.21). Catalysed by D-alanine transaminase: RND59_11970.
  2-Phenylacetamide => Phenylacetic acid. 2-Phenylacetamide + H2O <=> Phenylacetic acid + Ammonia (R02540, EC 3.5.1.4). Catalysed by amidase: RND59_19345.
  L-Phenylalanine => 2-Phenylacetamide. L-Phenylalanine + Oxygen <=> 2-Phenylacetamide + CO2 (R00698, EC 1.11.1.21). Catalysed by catalase-peroxidase: katG (RND59_01640).
